Glutathione biosynthesis in Saezia sanguinis

Class: Sulfur metabolism. Proteins placed by automatic annotation (unreviewed entries).

Sub-pathway: glutathione from L-cysteine and L-glutamate
Step 2 of 2: glutathione synthase (EC 6.3.2.3). Genes: gshB (CUZ56_00383, A0A433SGQ3)
  gamma-L-glutamyl-L-cysteine + glycine + ATP = glutathione + ADP + phosphate + H(+) [RHEA:13557]
